# FANhyb_rscf00002886.1.g00001.1 targets (part 3 of 3)

Organism: Fragaria x ananassa
Source: PlantRegMap
Method: promoter scan with the factor's binding motif, no further support

Genes with the motif in their promoter, continued:
FANhyb_icon19886161_s.1.g00001.1, FANhyb_rscf00000023.1.g00027.1, FANhyb_icon00006060_a.1.g00001.1, FANhyb_icon20538854_s.1.g00001.1, FANhyb_icon19425839_s.1.g00001.1, FANhyb_icon15956726_o.1.g00001.1, FANhyb_rscf00000729.1.g00008.1, FANhyb_icon00050107_a.1.g00002.1, FANhyb_icon16035277_o.1.g00001.1, FANhyb_rscf00000049.1.g00005.1, FANhyb_icon14591361_s.1.g00001.1, FANhyb_icon15857340_o.1.g00001.1, FANhyb_icon00020596_a.1.g00001.1, FANhyb_icon14718553_r.1.g00001.1, FANhyb_icon00020485_a.1.g00001.1, FANhyb_rscf00004557.1.g00001.1, FANhyb_icon19745271_s.1.g00001.1, FANhyb_rscf00007104.1.g00001.1, FANhyb_icon16494499_o.1.g00001.1, FANhyb_icon00013672_a.1.g00001.1, FANhyb_rscf00000928.1.g00005.1, FANhyb_rscf00000367.1.g00003.1, FANhyb_icon18286403_s.1.g00001.1, FANhyb_icon00002083_a.1.g00001.1, FANhyb_icon00016142_a.1.g00001.1,
FANhyb_icon19886777_s.1.g00001.1, FANhyb_rscf00000392.1.g00011.1, FANhyb_rscf00000451.1.g00002.1, FANhyb_icon19064819_s.1.g00001.1, FANhyb_icon00041365_a.1.g00001.1, FANhyb_rscf00000005.1.g00018.1, FANhyb_icon00002927_a.1.g00001.1, FANhyb_icon16824855_o.1.g00001.1, FANhyb_icon18651461_s.1.g00001.1, FANhyb_rscf00001797.1.g00001.1, FANhyb_rscf00000323.1.g00011.1, FANhyb_icon00022141_a.1.g00001.1, FANhyb_icon19318029_s.1.g00001.1, FANhyb_icon20294425_s.1.g00002.1, FANhyb_icon14653255_s.1.g00001.1, FANhyb_icon00020754_a.1.g00001.1, FANhyb_icon18605129_s.1.g00001.1, FANhyb_icon00013041_a.1.g00001.1, FANhyb_rscf00001077.1.g00001.1, FANhyb_icon17202062_o.1.g00001.1, FANhyb_icon00001941_a.1.g00001.1, FANhyb_rscf00000632.1.g00005.1, FANhyb_rscf00006626.1.g00001.1, FANhyb_icon19530939_s.1.g00001.1, FANhyb_icon14988837_s.1.g00001.1,
FANhyb_icon00003499_a.1.g00001.1, FANhyb_rscf00000017.1.g00013.1, FANhyb_rscf00005402.1.g00001.1, FANhyb_icon19554275_s.1.g00001.1, FANhyb_rscf00000196.1.g00014.1, FANhyb_rscf00004039.1.g00001.1, FANhyb_icon19813091_s.1.g00001.1, FANhyb_rscf00000764.1.g00005.1, FANhyb_rscf00000011.1.g00023.1, FANhyb_rscf00002949.1.g00002.1, FANhyb_icon00050020_a.1.g00001.1, FANhyb_icon00000057_a.1.g00001.1, FANhyb_rscf00000620.1.g00002.1, FANhyb_icon19140209_s.1.g00001.1, FANhyb_icon00058822_a.1.g00001.1, FANhyb_icon00043993_a.1.g00001.1, FANhyb_rscf00000052.1.g00024.1, FANhyb_rscf00000864.1.g00001.1, FANhyb_icon19416925_s.1.g00001.1, FANhyb_icon00020394_a.1.g00001.1, FANhyb_rscf00001418.1.g00001.1, FANhyb_icon00012792_a.1.g00001.1, FANhyb_rscf00000415.1.g00009.1, FANhyb_rscf00000044.1.g00005.1, FANhyb_icon20190673_s.1.g00001.1,
FANhyb_rscf00001623.1.g00003.1, FANhyb_rscf00000003.1.g00047.1, FANhyb_icon00050251_a.1.g00001.1, FANhyb_rscf00000536.1.g00003.1, FANhyb_icon19503415_s.1.g00001.1, FANhyb_icon14088365_s.1.g00001.1, FANhyb_icon00030815_a.1.g00001.1, FANhyb_icon00016512_a.1.g00001.1, FANhyb_icon18683559_s.1.g00001.1, FANhyb_icon19480219_s.1.g00001.1, FANhyb_rscf00002461.1.g00001.1, FANhyb_rscf00002395.1.g00002.1, FANhyb_rscf00000159.1.g00002.1, FANhyb_rscf00000195.1.g00004.1, FANhyb_icon00051073_a.1.g00001.1, FANhyb_icon00027803_a.1.g00001.1, FANhyb_icon19960589_s.1.g00001.1, FANhyb_rscf00001449.1.g00003.1, FANhyb_icon00051216_a.1.g00001.1, FANhyb_rscf00000559.1.g00003.1, FANhyb_rscf00000027.1.g00038.1, FANhyb_rscf00000094.1.g00014.1, FANhyb_icon00036936_a.1.g00001.1, FANhyb_rscf00000121.1.g00002.1, FANhyb_icon00049934_a.1.g00001.1,
FANhyb_icon00006396_a.1.g00001.1, FANhyb_rscf00001168.1.g00002.1, FANhyb_icon13350301_o.1.g00001.1, FANhyb_rscf00000964.1.g00001.1, FANhyb_icon00013917_a.1.g00001.1, FANhyb_icon20007571_s.1.g00001.1, FANhyb_icon00045577_a.1.g00001.1, FANhyb_rscf00000467.1.g00001.1, FANhyb_rscf00005023.1.g00001.1, FANhyb_rscf00000382.1.g00005.1, FANhyb_icon20538700_s.1.g00001.1, FANhyb_icon00022343_a.1.g00001.1, FANhyb_rscf00000257.1.g00005.1, FANhyb_rscf00001214.1.g00001.1, FANhyb_icon18148175_s.1.g00001.1, FANhyb_icon15948856_r.1.g00001.1, FANhyb_icon00016110_a.1.g00001.1, FANhyb_icon00042521_a.1.g00001.1, FANhyb_icon15824670_o.1.g00001.1, FANhyb_rscf00002606.1.g00001.1, FANhyb_icon00027301_a.1.g00001.1, FANhyb_icon17156199_s.1.g00001.1, FANhyb_icon19171367_o.1.g00001.1, FANhyb_rscf00000531.1.g00005.1, FANhyb_rscf00007098.1.g00001.1,
FANhyb_icon00006898_a.1.g00001.1, FANhyb_icon17061908_s.1.g00001.1, FANhyb_icon14769687_s.1.g00001.1, FANhyb_rscf00000678.1.g00001.1, FANhyb_icon16917274_o.1.g00001.1, FANhyb_rscf00000774.1.g00006.1, FANhyb_icon16326099_r.1.g00001.1, FANhyb_icon18000275_s.1.g00001.1, FANhyb_rscf00000285.1.g00008.1, FANhyb_icon19230559_o.1.g00001.1, FANhyb_rscf00005028.1.g00001.1, FANhyb_icon00054732_a.1.g00001.1, FANhyb_rscf00000038.1.g00025.1, FANhyb_icon00025182_a.1.g00001.1, FANhyb_rscf00003705.1.g00002.1, FANhyb_icon18506415_s.1.g00001.1, FANhyb_icon00002799_a.1.g00001.1, FANhyb_rscf00000536.1.g00007.1, FANhyb_icon00055479_a.1.g00001.1, FANhyb_rscf00002790.1.g00001.1, FANhyb_icon18684713_s.1.g00001.1, FANhyb_icon16886158_s.1.g00001.1, FANhyb_icon17389848_s.1.g00001.1, FANhyb_rscf00000566.1.g00008.1, FANhyb_icon00013354_a.1.g00001.1,
FANhyb_rscf00005115.1.g00001.1, FANhyb_rscf00001094.1.g00002.1, FANhyb_rscf00000267.1.g00006.1, FANhyb_icon15498764_r.1.g00001.1, FANhyb_icon20430553_s.1.g00001.1, FANhyb_icon00025524_a.1.g00001.1, FANhyb_icon18386325_s.1.g00001.1, FANhyb_icon00024413_a.1.g00001.1, FANhyb_icon19343079_s.1.g00001.1, FANhyb_icon00011742_a.1.g00001.1, FANhyb_icon00052223_a.1.g00001.1, FANhyb_icon00015715_a.1.g00001.1, FANhyb_icon19423667_s.1.g00001.1, FANhyb_icon17450492_o.1.g00001.1, FANhyb_rscf00000126.1.g00012.1, FANhyb_icon20176549_s.1.g00001.1, FANhyb_icon00011673_a.1.g00001.1, FANhyb_rscf00000527.1.g00007.1, FANhyb_rscf00000410.1.g00008.1, FANhyb_icon00006093_a.1.g00001.1, FANhyb_icon00012577_a.1.g00001.1, FANhyb_icon16575469_r.1.g00001.1, FANhyb_icon00024376_a.1.g00001.1, FANhyb_rscf00001193.1.g00004.1, FANhyb_icon17094730_o.1.g00001.1,
FANhyb_icon18562977_o.1.g00001.1, FANhyb_rscf00000025.1.g00023.1, FANhyb_icon18681953_r.1.g00001.1, FANhyb_icon17720111_o.1.g00001.1, FANhyb_rscf00000368.1.g00004.1, FANhyb_icon00019276_a.1.g00001.1, FANhyb_icon20089955_s.1.g00001.1, FANhyb_icon20125417_s.1.g00001.1, FANhyb_rscf00000016.1.g00022.1, FANhyb_icon18076351_o.1.g00001.1, FANhyb_rscf00005024.1.g00002.1, FANhyb_icon15195613_o.1.g00001.1, FANhyb_icon19292057_o.1.g00001.1, FANhyb_icon00015967_a.1.g00001.1, FANhyb_icon00039414_a.1.g00001.1, FANhyb_icon00029324_a.1.g00001.1, FANhyb_icon00030355_a.1.g00001.1, FANhyb_icon18033779_o.1.g00001.1, FANhyb_rscf00005650.1.g00001.1, FANhyb_icon00049298_a.1.g00001.1, FANhyb_icon00040024_a.1.g00001.1, FANhyb_rscf00001679.1.g00003.1, FANhyb_rscf00005611.1.g00001.1, FANhyb_rscf00000694.1.g00003.1, FANhyb_rscf00000418.1.g00004.1,
FANhyb_rscf00003406.1.g00001.1, FANhyb_icon00008860_a.1.g00001.1, FANhyb_icon00008108_a.1.g00001.1, FANhyb_icon00012965_a.1.g00001.1, FANhyb_icon00000184_a.1.g00001.1, FANhyb_rscf00000434.1.g00010.1, FANhyb_rscf00000378.1.g00009.1, FANhyb_icon20728338_s.1.g00001.1, FANhyb_icon17484986_s.1.g00001.1, FANhyb_icon16913180_o.1.g00001.1, FANhyb_icon00032084_a.1.g00001.1, FANhyb_rscf00000004.1.g00021.1, FANhyb_icon18555295_s.1.g00001.1, FANhyb_rscf00000530.1.g00009.1, FANhyb_rscf00000162.1.g00013.1, FANhyb_icon00016173_a.1.g00001.1, FANhyb_icon00013480_a.1.g00001.1, FANhyb_rscf00000214.1.g00004.1, FANhyb_icon17278956_s.1.g00001.1, FANhyb_icon20018991_s.1.g00001.1, FANhyb_rscf00000758.1.g00003.1, FANhyb_icon18343963_o.1.g00001.1, FANhyb_icon18205009_s.1.g00001.1, FANhyb_rscf00000626.1.g00006.1, FANhyb_rscf00006715.1.g00001.1,
FANhyb_icon00044887_a.1.g00001.1, FANhyb_rscf00000082.1.g00015.1, FANhyb_icon20675638_s.1.g00001.1, FANhyb_icon00030874_a.1.g00001.1, FANhyb_rscf00000934.1.g00003.1, FANhyb_rscf00003889.1.g00001.1, FANhyb_icon00005101_a.1.g00002.1, FANhyb_icon16703539_s.1.g00001.1, FANhyb_icon20322779_s.1.g00001.1, FANhyb_icon17479798_s.1.g00001.1, FANhyb_iscf00268382_1_o.1.g00001.1, FANhyb_icon00026881_a.1.g00001.1, FANhyb_icon15949092_s.1.g00001.1, FANhyb_icon00053345_a.1.g00001.1, FANhyb_icon19890303_s.1.g00001.1, FANhyb_icon00005221_a.1.g00001.1, FANhyb_icon00003292_a.1.g00001.1, FANhyb_rscf00006015.1.g00001.1, FANhyb_rscf00000089.1.g00010.1, FANhyb_icon00043606_a.1.g00001.1, FANhyb_rscf00001306.1.g00002.1, FANhyb_icon00023885_a.1.g00001.1, FANhyb_icon19000855_s.1.g00001.1, FANhyb_rscf00000035.1.g00006.1, FANhyb_icon15594530_o.1.g00001.1,
FANhyb_icon17487764_o.1.g00001.1, FANhyb_rscf00000020.1.g00007.1, FANhyb_rscf00000324.1.g00009.1, FANhyb_icon18297255_r.1.g00001.1, FANhyb_icon00005170_a.1.g00001.1, FANhyb_rscf00000822.1.g00004.1, FANhyb_iscf00232445_3_s.1.g00001.1, FANhyb_rscf00000364.1.g00002.1, FANhyb_rscf00000025.1.g00001.1, FANhyb_icon16900636_r.1.g00001.1, FANhyb_icon00044544_a.1.g00001.1, FANhyb_rscf00000691.1.g00004.1, FANhyb_icon00016615_a.1.g00001.1, FANhyb_icon19269219_o.1.g00001.1, FANhyb_rscf00000638.1.g00006.1, FANhyb_rscf00000012.1.g00025.1, FANhyb_icon19037355_s.1.g00001.1, FANhyb_rscf00007515.1.g00001.1, FANhyb_rscf00000178.1.g00013.1, FANhyb_rscf00000263.1.g00009.1, FANhyb_rscf00000034.1.g00026.1, FANhyb_icon00014001_a.1.g00001.1, FANhyb_rscf00006368.1.g00001.1, FANhyb_rscf00000322.1.g00007.1, FANhyb_rscf00000020.1.g00012.1,
FANhyb_rscf00000003.1.g00023.1, FANhyb_icon17670117_s.1.g00002.1, FANhyb_icon20059295_s.1.g00001.1, FANhyb_rscf00000292.1.g00004.1, FANhyb_rscf00000581.1.g00002.1, FANhyb_icon00015339_a.1.g00001.1, FANhyb_icon18354513_s.1.g00001.1, FANhyb_rscf00001529.1.g00003.1, FANhyb_icon00031986_a.1.g00001.1, FANhyb_icon00001107_a.1.g00001.1, FANhyb_icon17902563_s.1.g00001.1, FANhyb_icon00013319_a.1.g00001.1, FANhyb_rscf00000137.1.g00004.1, FANhyb_icon00065919_a.1.g00001.1, FANhyb_icon00047476_a.1.g00001.1, FANhyb_icon18113231_s.1.g00001.1, FANhyb_rscf00000006.1.g00016.1, FANhyb_rscf00006672.1.g00001.1, FANhyb_rscf00000677.1.g00002.1, FANhyb_icon00018133_a.1.g00001.1, FANhyb_rscf00000415.1.g00007.1, FANhyb_icon00001162_a.1.g00001.1, FANhyb_icon00025265_a.1.g00001.1, FANhyb_icon18877537_s.1.g00001.1, FANhyb_icon17131267_o.1.g00001.1,
FANhyb_icon20614966_s.1.g00001.1, FANhyb_icon00011989_a.1.g00001.1, FANhyb_icon00020325_a.1.g00001.1, FANhyb_rscf00006252.1.g00001.1, FANhyb_rscf00001120.1.g00001.1, FANhyb_icon18493853_o.1.g00001.1, FANhyb_icon20017275_s.1.g00001.1, FANhyb_rscf00003740.1.g00001.1, FANhyb_icon00036474_a.1.g00001.1, FANhyb_icon00008268_a.1.g00001.1, FANhyb_iscf00171957_s.1.g00001.1, FANhyb_icon00014457_a.1.g00001.1, FANhyb_icon00030933_a.1.g00001.1, FANhyb_icon17891111_r.1.g00001.1, FANhyb_icon00001623_a.1.g00001.1, FANhyb_rscf00001337.1.g00005.1, FANhyb_rscf00000126.1.g00001.1, FANhyb_icon00055807_a.1.g00001.1, FANhyb_icon17555799_o.1.g00001.1, FANhyb_rscf00002144.1.g00002.1, FANhyb_icon18739561_s.1.g00001.1, FANhyb_icon00012047_a.1.g00001.1, FANhyb_icon16773703_o.1.g00001.1, FANhyb_icon00006163_a.1.g00001.1, FANhyb_icon16187177_r.1.g00001.1,
FANhyb_icon00013207_a.1.g00001.1, FANhyb_rscf00005681.1.g00001.1, FANhyb_rscf00000148.1.g00006.1, FANhyb_rscf00001135.1.g00001.1, FANhyb_icon00035823_a.1.g00001.1, FANhyb_rscf00002246.1.g00001.1, FANhyb_rscf00000530.1.g00005.1, FANhyb_icon00043353_a.1.g00001.1, FANhyb_icon00028220_a.1.g00001.1, FANhyb_icon00031868_a.1.g00001.1, FANhyb_rscf00000807.1.g00005.1, FANhyb_rscf00001333.1.g00002.1, FANhyb_icon00010674_a.1.g00001.1, FANhyb_icon00036441_a.1.g00001.1, FANhyb_icon13964589_s.1.g00001.1, FANhyb_icon00009589_a.1.g00001.1, FANhyb_icon16245577_s.1.g00002.1, FANhyb_icon00002530_a.1.g00001.1, FANhyb_icon15821486_s.1.g00001.1, FANhyb_rscf00000309.1.g00004.1, FANhyb_rscf00001173.1.g00005.1, FANhyb_rscf00000687.1.g00001.1, FANhyb_icon19736823_s.1.g00001.1, FANhyb_rscf00000164.1.g00019.1, FANhyb_icon18357475_o.1.g00001.1,
FANhyb_rscf00000382.1.g00008.1, FANhyb_icon00009662_a.1.g00001.1, FANhyb_icon18250845_s.1.g00001.1, FANhyb_icon00023471_a.1.g00001.1, FANhyb_icon18265213_s.1.g00001.1, FANhyb_rscf00000061.1.g00011.1, FANhyb_iscf00046799_s.1.g00001.1, FANhyb_icon00016489_a.1.g00001.1, FANhyb_rscf00000188.1.g00007.1, FANhyb_rscf00000112.1.g00015.1, FANhyb_icon00037390_a.1.g00002.1, FANhyb_rscf00000617.1.g00010.1, FANhyb_icon00023507_a.1.g00001.1, FANhyb_rscf00000398.1.g00009.1, FANhyb_rscf00001483.1.g00002.1, FANhyb_rscf00000066.1.g00008.1, FANhyb_rscf00000177.1.g00002.1, FANhyb_icon00040797_a.1.g00002.1, FANhyb_icon18236073_s.1.g00001.1, FANhyb_icon19231849_r.1.g00001.1, FANhyb_icon19322607_o.1.g00002.1, FANhyb_icon00059445_a.1.g00001.1, FANhyb_icon13586797_o.1.g00001.1, FANhyb_icon16818153_s.1.g00001.1, FANhyb_icon15812544_o.1.g00001.1,
FANhyb_icon18722591_s.1.g00001.1, FANhyb_rscf00002829.1.g00002.1, FANhyb_rscf00000178.1.g00014.1, FANhyb_rscf00000773.1.g00005.1, FANhyb_icon15291161_r.1.g00001.1, FANhyb_icon18558697_s.1.g00001.1, FANhyb_rscf00002128.1.g00001.1, FANhyb_icon00010114_a.1.g00001.1, FANhyb_icon00053861_a.1.g00001.1, FANhyb_icon17452622_r.1.g00001.1, FANhyb_icon00024892_a.1.g00001.1, FANhyb_rscf00000180.1.g00011.1, FANhyb_rscf00001861.1.g00002.1, FANhyb_rscf00000822.1.g00001.1, FANhyb_icon00016461_a.1.g00001.1, FANhyb_rscf00000573.1.g00009.1, FANhyb_icon19458749_s.1.g00001.1, FANhyb_rscf00000012.1.g00024.1, FANhyb_icon17927711_s.1.g00001.1, FANhyb_icon00050110_a.1.g00001.1, FANhyb_icon18888963_s.1.g00001.1, FANhyb_rscf00002123.1.g00002.1, FANhyb_icon00034859_a.1.g00001.1, FANhyb_icon19635085_s.1.g00001.1, FANhyb_icon00052997_a.1.g00001.1,
FANhyb_icon19148141_s.1.g00001.1, FANhyb_rscf00002006.1.g00002.1, FANhyb_icon00055649_a.1.g00001.1, FANhyb_icon14042509_s.1.g00001.1, FANhyb_rscf00004818.1.g00001.1, FANhyb_rscf00000733.1.g00005.1, FANhyb_icon00027517_a.1.g00001.1, FANhyb_rscf00001194.1.g00001.1, FANhyb_rscf00000295.1.g00004.1, FANhyb_icon00010332_a.1.g00001.1, FANhyb_icon18226417_o.1.g00001.1, FANhyb_icon14746187_s.1.g00001.1, FANhyb_rscf00001727.1.g00001.1, FANhyb_rscf00002732.1.g00001.1, FANhyb_icon19359813_s.1.g00001.1, FANhyb_rscf00000027.1.g00037.1, FANhyb_icon14957111_s.1.g00001.1, FANhyb_rscf00000740.1.g00001.1, FANhyb_icon19309061_r.1.g00001.1, FANhyb_icon16663269_r.1.g00001.1, FANhyb_rscf00001289.1.g00001.1, FANhyb_icon00030429_a.1.g00001.1, FANhyb_rscf00000478.1.g00013.1, FANhyb_rscf00000018.1.g00005.1, FANhyb_icon00014433_a.1.g00001.1,
FANhyb_icon00000253_a.1.g00001.1, FANhyb_icon16226507_o.1.g00001.1, FANhyb_icon20419837_s.1.g00001.1, FANhyb_icon00006084_a.1.g00001.1, FANhyb_icon00012542_a.1.g00001.1, FANhyb_icon00009249_a.1.g00001.1, FANhyb_icon00010038_a.1.g00001.1, FANhyb_icon00028060_a.1.g00001.1, FANhyb_rscf00000031.1.g00009.1, FANhyb_rscf00000061.1.g00023.1, FANhyb_icon00003321_a.1.g00001.1, FANhyb_icon00009307_a.1.g00001.1, FANhyb_rscf00000376.1.g00005.1, FANhyb_icon18615717_o.1.g00002.1, FANhyb_rscf00000407.1.g00005.1, FANhyb_icon18311241_s.1.g00001.1, FANhyb_icon00011746_a.1.g00001.1, FANhyb_icon18370561_s.1.g00001.1, FANhyb_icon00019328_a.1.g00001.1, FANhyb_icon00039720_a.1.g00001.1, FANhyb_icon00050361_a.1.g00001.1, FANhyb_rscf00006775.1.g00001.1, FANhyb_rscf00000264.1.g00007.1, FANhyb_icon16054095_o.1.g00001.1, FANhyb_icon00010239_a.1.g00001.1,
FANhyb_icon00054487_a.1.g00001.1, FANhyb_icon00010011_a.1.g00001.1, FANhyb_icon00037638_a.1.g00001.1, FANhyb_icon00007855_a.1.g00001.1, FANhyb_rscf00003842.1.g00001.1, FANhyb_icon00006806_a.1.g00001.1, FANhyb_rscf00002379.1.g00001.1, FANhyb_rscf00000038.1.g00013.1, FANhyb_icon18766843_o.1.g00001.1, FANhyb_rscf00001699.1.g00001.1, FANhyb_icon19027257_s.1.g00001.1, FANhyb_icon19169355_s.1.g00001.1, FANhyb_rscf00002898.1.g00001.1, FANhyb_icon18705567_o.1.g00001.1, FANhyb_rscf00000095.1.g00013.1, FANhyb_icon00025398_a.1.g00001.1, FANhyb_rscf00000119.1.g00012.1, FANhyb_rscf00001353.1.g00002.1, FANhyb_icon00014126_a.1.g00001.1, FANhyb_rscf00000058.1.g00003.1, FANhyb_rscf00001783.1.g00001.1, FANhyb_icon18872657_o.1.g00001.1, FANhyb_rscf00001569.1.g00002.1, FANhyb_icon19212425_s.1.g00001.1, FANhyb_rscf00000617.1.g00009.1,
FANhyb_icon18016345_s.1.g00001.1, FANhyb_rscf00006864.1.g00001.1, FANhyb_icon20606436_s.1.g00001.1, FANhyb_icon17232512_o.1.g00001.1, FANhyb_icon00008746_a.1.g00001.1, FANhyb_icon00043892_a.1.g00001.1, FANhyb_rscf00001153.1.g00004.1, FANhyb_icon00023274_a.1.g00001.1, FANhyb_icon00013644_a.1.g00001.1, FANhyb_rscf00000003.1.g00005.1, FANhyb_icon16382099_s.1.g00001.1, FANhyb_icon00027651_a.1.g00001.1, FANhyb_rscf00000490.1.g00007.1, FANhyb_icon00011200_a.1.g00001.1, FANhyb_rscf00005105.1.g00001.1, FANhyb_rscf00000876.1.g00004.1, FANhyb_icon00041488_a.1.g00001.1, FANhyb_icon18308105_o.1.g00001.1, FANhyb_icon00049065_a.1.g00001.1, FANhyb_icon00025017_a.1.g00001.1, FANhyb_rscf00000054.1.g00021.1, FANhyb_icon20398955_s.1.g00001.1, FANhyb_icon17408080_s.1.g00001.1, FANhyb_iscf00177280_s.1.g00001.1, FANhyb_rscf00001475.1.g00002.1,
FANhyb_rscf00000048.1.g00002.1, FANhyb_rscf00001966.1.g00002.1, FANhyb_icon13625729_r.1.g00001.1, FANhyb_icon00004126_a.1.g00001.1, FANhyb_rscf00003776.1.g00001.1, FANhyb_icon00042866_a.1.g00001.1, FANhyb_icon00024802_a.1.g00001.1, FANhyb_icon13582513_r.1.g00001.1, FANhyb_icon20282639_s.1.g00001.1, FANhyb_rscf00000361.1.g00006.1, FANhyb_icon16951532_s.1.g00001.1, FANhyb_icon00014954_a.1.g00001.1, FANhyb_icon00032771_a.1.g00001.1, FANhyb_icon14381777_s.1.g00001.1, FANhyb_icon18156979_o.1.g00001.1, FANhyb_icon00034277_a.1.g00001.1, FANhyb_icon17000936_o.1.g00001.1, FANhyb_icon00035326_a.1.g00001.1, FANhyb_icon20297271_s.1.g00001.1, FANhyb_icon00000963_a.1.g00001.1, FANhyb_rscf00002297.1.g00001.1, FANhyb_rscf00001111.1.g00002.1, FANhyb_rscf00000128.1.g00001.1, FANhyb_rscf00000410.1.g00007.1, FANhyb_rscf00000305.1.g00003.1,
FANhyb_icon00036841_a.1.g00002.1, FANhyb_rscf00005958.1.g00001.1, FANhyb_icon00046026_a.1.g00001.1, FANhyb_rscf00000222.1.g00013.1, FANhyb_rscf00000124.1.g00017.1, FANhyb_rscf00002845.1.g00001.1, FANhyb_rscf00000300.1.g00004.1, FANhyb_rscf00002200.1.g00001.1, FANhyb_rscf00000478.1.g00009.1, FANhyb_icon15801028_s.1.g00001.1, FANhyb_icon00020475_a.1.g00001.1, FANhyb_rscf00000004.1.g00023.1, FANhyb_rscf00000513.1.g00007.1, FANhyb_icon00046779_a.1.g00001.1, FANhyb_icon00062800_a.1.g00001.1, FANhyb_icon18894251_s.1.g00001.1, FANhyb_icon00001887_a.1.g00001.1, FANhyb_rscf00000570.1.g00003.1, FANhyb_icon00002744_a.1.g00001.1, FANhyb_iscf00334529_s.1.g00001.1, FANhyb_rscf00002290.1.g00001.1, FANhyb_icon14221399_s.1.g00001.1, FANhyb_icon17829691_s.1.g00001.1, FANhyb_rscf00002984.1.g00001.1, FANhyb_icon00020418_a.1.g00001.1,
FANhyb_icon00004106_a.1.g00001.1, FANhyb_rscf00000134.1.g00009.1, FANhyb_rscf00000117.1.g00015.1, FANhyb_icon17390402_r.1.g00001.1, FANhyb_rscf00000015.1.g00021.1, FANhyb_rscf00000091.1.g00003.1, FANhyb_icon13417369_s.1.g00001.1, FANhyb_rscf00000741.1.g00008.1, FANhyb_rscf00006208.1.g00001.1, FANhyb_icon00044998_a.1.g00001.1, FANhyb_icon00002685_a.1.g00001.1, FANhyb_icon19041851_s.1.g00001.1, FANhyb_rscf00000390.1.g00006.1, FANhyb_rscf00001003.1.g00004.1, FANhyb_icon00013589_a.1.g00001.1, FANhyb_rscf00000730.1.g00001.1, FANhyb_icon00018485_a.1.g00001.1, FANhyb_rscf00001255.1.g00005.1, FANhyb_rscf00000070.1.g00003.1, FANhyb_rscf00000163.1.g00018.1, FANhyb_icon00020004_a.1.g00001.1, FANhyb_rscf00000052.1.g00026.1, FANhyb_icon13434559_s.1.g00001.1, FANhyb_icon00035938_a.1.g00001.1, FANhyb_rscf00000536.1.g00004.1,
FANhyb_icon00040797_a.1.g00001.1, FANhyb_rscf00000606.1.g00003.1, FANhyb_icon00037963_a.1.g00001.1, FANhyb_rscf00000008.1.g00051.1, FANhyb_icon00053341_a.1.g00001.1, FANhyb_rscf00000682.1.g00005.1, FANhyb_icon18122129_r.1.g00001.1, FANhyb_rscf00000202.1.g00003.1, FANhyb_icon00056857_a.1.g00001.1, FANhyb_icon00009120_a.1.g00001.1, FANhyb_icon20257153_s.1.g00001.1, FANhyb_icon00063649_a.1.g00001.1, FANhyb_icon00051423_a.1.g00001.1, FANhyb_icon00046239_a.1.g00001.1, FANhyb_icon19649925_s.1.g00001.1, FANhyb_icon16741185_s.1.g00001.1, FANhyb_rscf00000123.1.g00007.1, FANhyb_icon18274501_o.1.g00001.1, FANhyb_rscf00000123.1.g00006.1, FANhyb_iscf00092043_1_s.1.g00001.1, FANhyb_rscf00000240.1.g00006.1, FANhyb_rscf00002295.1.g00001.1, FANhyb_icon17215944_o.1.g00001.1, FANhyb_rscf00001173.1.g00004.1, FANhyb_rscf00005346.1.g00001.1,
FANhyb_rscf00000499.1.g00009.1, FANhyb_icon00040081_a.1.g00001.1, FANhyb_iscf00306466_s.1.g00001.1, FANhyb_icon17412674_s.1.g00001.1, FANhyb_icon17867807_o.1.g00001.1, FANhyb_rscf00000036.1.g00020.1, FANhyb_rscf00000482.1.g00008.1, FANhyb_icon00008959_a.1.g00001.1, FANhyb_rscf00001197.1.g00003.1, FANhyb_rscf00000321.1.g00002.1, FANhyb_iscf00012217_s.1.g00001.1, FANhyb_icon00027095_a.1.g00001.1, FANhyb_icon00047378_a.1.g00001.1, FANhyb_rscf00000655.1.g00006.1, FANhyb_rscf00000081.1.g00009.1, FANhyb_rscf00001187.1.g00006.1, FANhyb_icon18317541_s.1.g00001.1, FANhyb_icon00002962_a.1.g00001.1, FANhyb_icon00022095_a.1.g00001.1, FANhyb_rscf00001966.1.g00003.1, FANhyb_rscf00007447.1.g00001.1, FANhyb_icon17623617_s.1.g00001.1, FANhyb_icon00002865_a.1.g00001.1, FANhyb_rscf00000073.1.g00025.1, FANhyb_rscf00000456.1.g00007.1,
FANhyb_icon00057595_a.1.g00001.1, FANhyb_icon19236909_r.1.g00001.1, FANhyb_icon17888049_s.1.g00001.1, FANhyb_icon17304710_r.1.g00001.1, FANhyb_rscf00000105.1.g00005.1, FANhyb_rscf00000401.1.g00005.1, FANhyb_icon19038045_r.1.g00001.1, FANhyb_icon00049051_a.1.g00001.1, FANhyb_icon00050307_a.1.g00001.1, FANhyb_icon00010864_a.1.g00001.1, FANhyb_rscf00001100.1.g00003.1, FANhyb_rscf00001969.1.g00001.1, FANhyb_icon19277393_s.1.g00001.1, FANhyb_rscf00000448.1.g00002.1, FANhyb_rscf00001215.1.g00002.1, FANhyb_rscf00005286.1.g00001.1, FANhyb_icon00061390_a.1.g00001.1, FANhyb_icon16292595_s.1.g00001.1, FANhyb_rscf00000072.1.g00002.1, FANhyb_rscf00000244.1.g00011.1, FANhyb_iscf00020152_r.1.g00001.1, FANhyb_icon18919927_s.1.g00001.1, FANhyb_rscf00000206.1.g00015.1, FANhyb_icon00024891_a.1.g00001.1, FANhyb_icon17412432_s.1.g00001.1,
FANhyb_icon00012316_a.1.g00001.1, FANhyb_iscf00012060_s.1.g00001.1, FANhyb_rscf00000166.1.g00014.1, FANhyb_rscf00000699.1.g00005.1, FANhyb_rscf00000081.1.g00010.1, FANhyb_rscf00000758.1.g00005.1, FANhyb_rscf00001604.1.g00001.1, FANhyb_icon19161319_o.1.g00001.1, FANhyb_icon16336285_s.1.g00001.1, FANhyb_iscf00097193_1_o.1.g00001.1, FANhyb_rscf00003440.1.g00001.1, FANhyb_icon00027585_a.1.g00001.1, FANhyb_rscf00000021.1.g00012.1, FANhyb_icon18357563_s.1.g00001.1, FANhyb_icon18756109_o.1.g00001.1, FANhyb_rscf00000435.1.g00007.1, FANhyb_icon15567706_s.1.g00001.1, FANhyb_icon18572059_o.1.g00001.1, FANhyb_icon00054504_a.1.g00001.1, FANhyb_rscf00000062.1.g00022.1, FANhyb_iscf00061202_s.1.g00001.1, FANhyb_icon18653003_r.1.g00001.1, FANhyb_rscf00000224.1.g00010.1, FANhyb_rscf00003882.1.g00001.1, FANhyb_icon18956705_s.1.g00001.1,
FANhyb_rscf00000891.1.g00003.1, FANhyb_rscf00000643.1.g00002.1, FANhyb_icon00005887_a.1.g00001.1, FANhyb_rscf00002024.1.g00002.1, FANhyb_icon00005366_a.1.g00001.1, FANhyb_rscf00005576.1.g00002.1, FANhyb_icon16273665_o.1.g00001.1, FANhyb_icon20299883_s.1.g00001.1, FANhyb_icon00001848_a.1.g00001.1, FANhyb_icon00018972_a.1.g00001.1, FANhyb_icon17248680_r.1.g00001.1, FANhyb_rscf00000607.1.g00005.1, FANhyb_rscf00001605.1.g00002.1, FANhyb_rscf00000205.1.g00012.1, FANhyb_icon19542759_s.1.g00001.1, FANhyb_iscf00334969_s.1.g00001.1, FANhyb_rscf00007195.1.g00001.1, FANhyb_icon00015193_a.1.g00001.1, FANhyb_rscf00003126.1.g00001.1, FANhyb_rscf00003165.1.g00002.1, FANhyb_rscf00000843.1.g00004.1, FANhyb_rscf00000390.1.g00007.1, FANhyb_rscf00002064.1.g00001.1, FANhyb_icon16362575_o.1.g00001.1, FANhyb_icon20315793_s.1.g00001.1,
FANhyb_icon15052689_s.1.g00001.1, FANhyb_icon19750895_s.1.g00001.1, FANhyb_icon00037617_a.1.g00001.1, FANhyb_rscf00001537.1.g00001.1, FANhyb_rscf00000068.1.g00008.1, FANhyb_icon00027912_a.1.g00001.1, FANhyb_icon00038804_a.1.g00001.1, FANhyb_icon15044401_s.1.g00001.1, FANhyb_rscf00000009.1.g00013.1, FANhyb_icon00006493_a.1.g00001.1, FANhyb_icon15792508_o.1.g00001.1, FANhyb_rscf00004499.1.g00001.1, FANhyb_icon19701741_s.1.g00001.1, FANhyb_rscf00000705.1.g00003.1, FANhyb_icon17964987_s.1.g00001.1, FANhyb_rscf00000132.1.g00002.1, FANhyb_rscf00000981.1.g00002.1, FANhyb_rscf00000148.1.g00001.1, FANhyb_icon16496915_s.1.g00001.1, FANhyb_icon14275623_s.1.g00001.1, FANhyb_icon00027720_a.1.g00001.1, FANhyb_icon00016709_a.1.g00001.1, FANhyb_rscf00001967.1.g00001.1, FANhyb_icon00023946_a.1.g00001.1, FANhyb_rscf00000923.1.g00003.1,
FANhyb_icon00010435_a.1.g00001.1, FANhyb_rscf00002712.1.g00003.1, FANhyb_icon00021477_a.1.g00001.1, FANhyb_icon18761185_o.1.g00001.1, FANhyb_icon00010017_a.1.g00001.1, FANhyb_icon15558668_s.1.g00001.1, FANhyb_icon00049312_a.1.g00001.1, FANhyb_icon00063435_a.1.g00001.1, FANhyb_icon00013831_a.1.g00001.1, FANhyb_icon00018887_a.1.g00001.1, FANhyb_icon00051144_a.1.g00001.1, FANhyb_icon14326081_r.1.g00001.1, FANhyb_rscf00001704.1.g00002.1, FANhyb_rscf00001861.1.g00001.1, FANhyb_icon14733077_s.1.g00001.1, FANhyb_rscf00000700.1.g00005.1, FANhyb_iscf00087511_1_r.1.g00001.1, FANhyb_icon00041043_a.1.g00001.1, FANhyb_rscf00000118.1.g00002.1, FANhyb_icon16892118_s.1.g00001.1, FANhyb_rscf00001028.1.g00002.1, FANhyb_rscf00004218.1.g00001.1, FANhyb_rscf00006284.1.g00001.1, FANhyb_icon19760793_s.1.g00001.1, FANhyb_icon00026575_a.1.g00001.1,
FANhyb_icon15936502_s.1.g00001.1, FANhyb_icon20246613_s.1.g00001.1, FANhyb_icon16375501_s.1.g00001.1, FANhyb_icon00006020_a.1.g00001.1, FANhyb_rscf00000409.1.g00003.1, FANhyb_icon19241937_s.1.g00001.1, FANhyb_icon00014887_a.1.g00001.1, FANhyb_icon19527665_s.1.g00001.1, FANhyb_rscf00003134.1.g00002.1, FANhyb_icon00006147_a.1.g00001.1, FANhyb_icon00054542_a.1.g00001.1, FANhyb_icon00061897_a.1.g00001.1, FANhyb_rscf00002105.1.g00001.1, FANhyb_icon00043649_a.1.g00001.1, FANhyb_iscf00185544_s.1.g00001.1, FANhyb_icon18660369_s.1.g00001.1, FANhyb_rscf00000008.1.g00016.1, FANhyb_rscf00001692.1.g00001.1, FANhyb_rscf00000923.1.g00001.1, FANhyb_rscf00005899.1.g00001.1, FANhyb_rscf00000007.1.g00034.1, FANhyb_icon00005994_a.1.g00001.1, FANhyb_rscf00001014.1.g00001.1, FANhyb_icon20615966_s.1.g00001.1, FANhyb_rscf00000232.1.g00007.1,
FANhyb_icon19898999_s.1.g00001.1, FANhyb_rscf00001012.1.g00004.1, FANhyb_icon00019940_a.1.g00001.1, FANhyb_icon00023178_a.1.g00001.1, FANhyb_icon20107487_s.1.g00001.1, FANhyb_icon18495473_s.1.g00001.1, FANhyb_icon00020042_a.1.g00001.1, FANhyb_icon17013216_s.1.g00001.1, FANhyb_rscf00001114.1.g00004.1, FANhyb_icon00005561_a.1.g00001.1, FANhyb_rscf00000289.1.g00006.1, FANhyb_icon00015447_a.1.g00001.1, FANhyb_icon15910290_r.1.g00001.1, FANhyb_icon16388709_o.1.g00001.1, FANhyb_icon18525027_s.1.g00001.1, FANhyb_icon00056291_a.1.g00001.1, FANhyb_icon17696059_o.1.g00002.1, FANhyb_icon19898827_s.1.g00001.1, FANhyb_icon00020245_a.1.g00001.1, FANhyb_icon00002339_a.1.g00001.1, FANhyb_rscf00001438.1.g00001.1, FANhyb_icon00046872_a.1.g00001.1, FANhyb_icon17642597_r.1.g00001.1, FANhyb_icon00062689_a.1.g00001.1, FANhyb_rscf00005784.1.g00001.1,
FANhyb_icon18649935_s.1.g00001.1, FANhyb_rscf00000049.1.g00018.1, FANhyb_iscf00351249_2_s.1.g00001.1, FANhyb_icon00020203_a.1.g00001.1, FANhyb_rscf00001519.1.g00002.1, FANhyb_rscf00000058.1.g00017.1, FANhyb_icon00009446_a.1.g00001.1, FANhyb_icon19283781_s.1.g00001.1, FANhyb_rscf00000080.1.g00011.1, FANhyb_icon19942091_s.1.g00001.1, FANhyb_icon00007556_a.1.g00001.1, FANhyb_rscf00001837.1.g00001.1, FANhyb_icon00037439_a.1.g00001.1, FANhyb_rscf00000962.1.g00005.1, FANhyb_icon00000352_a.1.g00001.1, FANhyb_rscf00000219.1.g00015.1, FANhyb_icon00030990_a.1.g00001.1, FANhyb_icon00032633_a.1.g00001.1, FANhyb_icon16389069_o.1.g00001.1, FANhyb_icon00047191_a.1.g00001.1, FANhyb_rscf00000445.1.g00009.1, FANhyb_rscf00000172.1.g00005.1, FANhyb_icon00005817_a.1.g00001.1, FANhyb_icon19875979_s.1.g00001.1, FANhyb_icon00002535_a.1.g00001.1,
FANhyb_icon15070359_s.1.g00001.1, FANhyb_rscf00000494.1.g00001.1, FANhyb_icon00033621_a.1.g00001.1, FANhyb_icon00006309_a.1.g00001.1, FANhyb_icon20215239_s.1.g00001.1, FANhyb_icon00013797_a.1.g00001.1, FANhyb_icon14415955_r.1.g00001.1, FANhyb_icon00003325_a.1.g00002.1, FANhyb_icon00007986_a.1.g00001.1, FANhyb_icon00024974_a.1.g00001.1, FANhyb_icon00019090_a.1.g00001.1, FANhyb_icon13620707_s.1.g00001.1, FANhyb_icon00065871_a.1.g00001.1, FANhyb_icon13509851_r.1.g00001.1, FANhyb_icon00003976_a.1.g00001.1, FANhyb_icon13959077_s.1.g00001.1, FANhyb_rscf00002271.1.g00002.1, FANhyb_icon19641255_s.1.g00001.1, FANhyb_rscf00000797.1.g00003.1, FANhyb_rscf00000834.1.g00006.1, FANhyb_icon00016496_a.1.g00001.1, FANhyb_icon19273903_o.1.g00001.1, FANhyb_rscf00001346.1.g00001.1, FANhyb_rscf00000286.1.g00001.1, FANhyb_icon00034913_a.1.g00001.1,
FANhyb_icon00010970_a.1.g00001.1, FANhyb_icon00004003_a.1.g00001.1, FANhyb_icon19067967_s.1.g00001.1, FANhyb_icon00011024_a.1.g00001.1, FANhyb_rscf00005249.1.g00001.1, FANhyb_icon00040338_a.1.g00001.1, FANhyb_rscf00001059.1.g00002.1
